Amino acid biosynthesis

Organism: Vigna angularis
Source: Plant Reactome R-VAN-5655122; GO: amino acid biosynthetic process (GO:0008652)

Inferred computationally, by protein orthology, from the curated rice pathway; names of forms and residue numbers follow that pathway's proteins.

Parent pathway: Amino acid metabolism
Child pathways:
- Alanine biosynthesis III
- Beta-alanine biosynthesis I
- Beta-alanine biosynthesis II
- Beta-alanine biosynthesis III
- Beta-alanine betaine biosynthesis
- Arginine biosynthesis
- Arginine biosynthesis II (acetyl cycle)
- Arginine degradation
- Asparagine biosynthesis
- Asparagine biosynthesis III
- Aspartate biosynthesis I
- Canavanine biosynthesis
- Citrulline biosynthesis
- Cysteine biosynthesis I
- Glutamate biosynthesis I
- Glutamate biosynthesis IV
- Glutamate biosynthesis V
- Glutamine biosynthesis I
- Glycine biosynthesis I
- Histidine biosynthesis I
- Homocysteine biosynthesis
- Homoserine biosynthesis
- Isoleucine biosynthesis from threonine
- Leucine biosynthesis
- Lysine biosynthesis I
- Lysine biosynthesis II
- Lysine biosynthesis VI
- Methionine biosynthesis II
- Ornithine biosynthesis
- Phenylalanine biosynthesis I
- Tryptophan biosynthesis
- Proline biosynthesis I
- Proline biosynthesis V (from arginine)
- Threonine biosynthesis from homoserine
- Valine biosynthesis
- Chorismate biosynthesis
- Glycine betaine biosynthesis III

Members (sub-pathways included) (169): LOC108319403, LOC108319579, LOC108319732, LOC108320000, LOC108320156, LOC108320688, LOC108320871, LOC108321281, LOC108321846, LOC108322083, LOC108322608, LOC108322708, LOC108322751, LOC108322891, LOC108323390, LOC108323432, LOC108323491, LOC108323767, LOC108323800, LOC108323878, LOC108325121, LOC108325192, LOC108325258, LOC108326177, LOC108326296, LOC108326454, LOC108326624, LOC108327649, LOC108327925, LOC108328544, LOC108328737, LOC108328999, LOC108329290, LOC108329622, LOC108329759, LOC108329848, LOC108330114, LOC108330561, LOC108330881, LOC108331356, LOC108331410, LOC108332541, LOC108333074, LOC108333628, LOC108334025, LOC108334187, LOC108334198, LOC108334293, LOC108334661, LOC108334667, LOC108335101, LOC108335168, LOC108335185, LOC108335514, LOC108335874, LOC108335934, LOC108335980, LOC108336180, LOC108336204, LOC108337320, LOC108337337, LOC108338894, LOC108340002, LOC108340593, LOC108340614, LOC108341159, LOC108342936, LOC108343036, LOC108343080, LOC108343154, LOC108343394, LOC108343420, LOC108343477, LOC108343481, LOC108343599, LOC108343866, LOC108345471, LOC108345883, LOC108345899, LOC108346056, LR48_Vigan01g061700, LR48_Vigan01g074300, LR48_Vigan01g116000, LR48_Vigan01g124800, LR48_Vigan01g143900, LR48_Vigan01g170800, LR48_Vigan01g185000, LR48_Vigan01g198200, LR48_Vigan01g226100, LR48_Vigan01g335500, LR48_Vigan02g005700, LR48_Vigan02g064500, LR48_Vigan02g140900, LR48_Vigan02g189200, LR48_Vigan02g215200, LR48_Vigan02g222400, LR48_Vigan02g226700, LR48_Vigan02g263200, LR48_Vigan03g035800, LR48_Vigan03g145900, LR48_Vigan03g169000, LR48_Vigan03g210200, LR48_Vigan03g261200, LR48_Vigan03g298200, LR48_Vigan03g304500, LR48_Vigan03g304600, LR48_Vigan03g306400, LR48_Vigan04g009200, LR48_Vigan04g014900, LR48_Vigan04g054200, LR48_Vigan04g106700, LR48_Vigan04g150200, LR48_Vigan04g192400, LR48_Vigan04g211300, LR48_Vigan04g226000, LR48_Vigan04g251100, LR48_Vigan04g258600, LR48_Vigan05g138100, LR48_Vigan05g202500, LR48_Vigan06g022300, LR48_Vigan06g024700, LR48_Vigan06g054700, LR48_Vigan06g054800, LR48_Vigan06g082500, LR48_Vigan06g115300, LR48_Vigan06g120000, LR48_Vigan06g120100, LR48_Vigan06g120200, LR48_Vigan07g036000, LR48_Vigan07g054400, LR48_Vigan07g168200, LR48_Vigan07g195400, LR48_Vigan07g211700, LR48_Vigan07g212400, LR48_Vigan07g243200, LR48_Vigan07g246300, LR48_Vigan08g094500, LR48_Vigan08g156000, LR48_Vigan08g207000, LR48_Vigan09g100400, LR48_Vigan09g108800, LR48_Vigan09g180800, LR48_Vigan09g203700, LR48_Vigan09g261200, LR48_Vigan09g274300, LR48_Vigan102s007300, LR48_Vigan10g039100, LR48_Vigan10g094100, LR48_Vigan10g163800, LR48_Vigan10g172500, LR48_Vigan10g210700, LR48_Vigan10g223300, LR48_Vigan10g283300, LR48_Vigan10g285300, LR48_Vigan11g055700, LR48_Vigan11g109600, LR48_Vigan11g113100, LR48_Vigan11g125100, LR48_Vigan246s001000, LR48_Vigan404s002700, LR48_Vigan499s005200, LR48_Vigan50s003500, LR48_Vigan50s005900, LR48_Vigan518s000200, LR48_Vigan564s001800, LR48_Vigan635s003500, LR48_Vigan641s010600, LR48_Vigan773s000100, LR48_Vigan773s000200